Acetyl-CoA biosynthesis in Aphanothece sacrum FPU1

Class: Metabolic intermediate biosynthesis. Proteins placed by automatic annotation (unreviewed entries).

Sub-pathway: acetyl-CoA from acetate
Step 1 of 2: acetate kinase (EC 2.7.2.1). Genes: ackA (AsFPU1_3990, A0A401IMR3)
  acetate + ATP = acetyl phosphate + ADP [RHEA:11352]
